# Cell wall organisation > hemicellulose > heteromannan > biosynthesis

Organism: Salvia bowleyana
Source: MapMan bin assignment (PLAZA 5.0)

Cell wall organisation > hemicellulose > heteromannan > biosynthesis > mannan synthase activities (10):
- SalBow3G1601
- SalBow3G1205
- SalBow3G2085
- SalBow1G0471
- SalBow8G5118
- SalBow2G1903
- SalBow4G1757
- SalBow3G3052
- SalBow6G0832
- SalBow4G0728

Cell wall organisation > hemicellulose > heteromannan > biosynthesis > galactoglucomannan galactosyltransferase (MUCI10) (5):
- SalBow3G0473
- SalBow3G0898
- SalBow5G2074
- SalBow6G2894
- SalBow6G4091

Identifier: 21.2.3.1
Parent bin: Cell wall organisation > hemicellulose > heteromannan
Child terms with annotated genes: Cell wall organisation > hemicellulose > heteromannan > biosynthesis > mannan synthase activities (10); Cell wall organisation > hemicellulose > heteromannan > biosynthesis > galactoglucomannan galactosyltransferase (MUCI10) (5)
